A KEGG organism pathway
Organism: Paeniglutamicibacter sp. Y32M11 (Prokaryotes > Bacteria > Actinomycetota > Paeniglutamicibacter)
Genes are placed on KEGG's reference pathway by orthology. The organism may not use every step.

[Genes]
* KUF55_01525: glycoside hydrolase [K01186; EC 3.2.1.18]
* KUF55_08185: exo-alpha-sialidase [K01186; EC 3.2.1.18]

Name of this pathway: Other glycan degradation - Paeniglutamicibacter sp. Y32M11
KEGG pathway paey00511
Class: Metabolism > Glycan biosynthesis and metabolism
